One subsystem of Prubens (Penicillium-GEMs), a genome-scale metabolic model of Penicillium rubens: 4 reactions and 6 genes.
The model file names no subsystems; reactions are grouped by the subsystem or pathway that their identifiers have in BiGG, VMH, KEGG or MetaCyc, so a group may be only a fragment of its pathway.

reaction | equation | compartment | EC | gene rule | PMID
10-formyltetrahydrofolate amidohydrolase | an N10-formyl-tetrahydrofolate + H2O → a tetrahydrofolate + H+ + formate | CCO-CYTOSOL | - | N7525_008646 [PCH_Pc20g01960] | -
no name ENZRXN-13984 | NAD+ + formate → CO2 + NADH | CCO-CYTOSOL | - | PCH_Pc12g04310 | -
no name ENZRXN-13971 | H2O + guanine + H+ → ammonium + xanthine | CCO-CYTOSOL | - | PCH_Pc14g00380 or N7525_010630 [PCH_Pc16g11230] or N7525_009920 [PCH_Pc20g15520] | -
no name ENZRXN-17934 | H2O + xanthine + NAD+ ⇌ NADH + urate + H+ | CCO-CYTOSOL | - | PCH_Pc22g06330 | -

Genes: N7525_008646, PCH_Pc14g00380, N7525_010630, N7525_009920, PCH_Pc22g06330, PCH_Pc12g04310

Subsystem: purine nucleobases degradation I (anaerobic)